Organism: Tropilaelaps mercedesae. Proteins placed by automatic annotation (unreviewed entries).

Sub-pathway: phosphatidylglycerol from CDP-diacylglycerol
Step 1 of 2: CDP-diacylglycerol--glycerol-3-phosphate 1-phosphatidyltransferase (EC 2.7.8.5). Genes: BIW11_13458 (A0A1V9X1T1)
  a CDP-1,2-diacyl-sn-glycerol + sn-glycerol 3-phosphate = a 1,2-diacyl-sn-glycero-3-phospho-(1'-sn-glycero-3'-phosphate) + CMP + H(+) [RHEA:12593]

Pathway: phosphatidylglycerol biosynthesis (phospholipid metabolism) in Tropilaelaps mercedesae.
